IMP biosynthesis via salvage pathway in Portunus trituberculatus

Class: Purine metabolism. Proteins placed by automatic annotation (unreviewed entries).

Other members. Genes: Ampd2_0 (E2C01_042817, A0A5B7FUM6)
